One subsystem of EMBL GEMs bacterium 2013Ark19i 2013Arg14, a genome-scale metabolic model of bacterium 2013Ark19i 2013Arg14: 10 reactions and 11 genes.
The model file names no subsystems; reactions are grouped by the subsystem or pathway that their identifiers have in BiGG, VMH, KEGG or MetaCyc, so a group may be only a fragment of its pathway.

1. Oxoglutarate dehydrogenase (dihydrolipoamide S-succinyltransferase), EC 2.3.1.61
   CoA + S Succinyldihydrolipoamide → Succinyl-CoA + Dihydrolipoamide  (cytosol)
   Genes: WP_092401952.1

2. Succinyl-CoA synthetase (ADP-forming), EC 6.2.1.5
   ATP + CoA + Succinate ⇌ ADP + Phosphate + Succinyl-CoA  (cytosol)
   Genes: WP_092401432.1 and WP_092401578.1

3. Fumarase, EC 4.2.1.2
   Fumarate + H2O ⇌ L-Malate  (cytosol)
   Genes: WP_092403084.1

4. Malate dehydrogenase, EC 1.1.1.37
   L-Malate + NAD+ ⇌ H+ + NADH + Oxaloacetate  (cytosol)
   Genes: WP_092401976.1

5. Citrate synthase, EC 2.3.3.3
   Acetyl-CoA + H2O + Oxaloacetate → Citrate + CoA + H+  (cytosol)
   Genes: WP_092401955.1

6. Aconitase, EC 4.2.1.3
   Citrate ⇌ Isocitrate  (cytosol)
   Genes: WP_092401993.1

7. Aconitase (half-reaction B, Isocitrate hydro-lyase), EC 4.2.1.3
   Cis-Aconitate + H2O ⇌ Isocitrate  (cytosol)
   Genes: WP_092401993.1

8. Isocitrate dehydrogenase (NADP), EC 1.1.1.42
   Isocitrate + NADP+ ⇌ 2-Oxoglutarate + CO2 + NADPH  (cytosol)
   Genes: WP_092402482.1

9. 2-Oxogluterate dehydrogenase, EC 2.3.1.61
   2-Oxoglutarate + CoA + NAD+ → CO2 + NADH + Succinyl-CoA  (cytosol)
   Genes: (WP_092400960.1 and WP_092401952.1 and WP_092401990.1) or (WP_092401949.1 and WP_092401952.1 and WP_092401990.1)

10. Aconitase (half-reaction A, Citrate hydro-lyase), EC 4.2.1.3
   Citrate ⇌ Cis-Aconitate + H2O  (cytosol)
   Genes: WP_092401993.1

Genes: WP_092401993.1, WP_092401952.1, WP_092400960.1, WP_092401990.1, WP_092401949.1, WP_092401955.1, WP_092403084.1, WP_092402482.1, WP_092401976.1, WP_092401432.1, WP_092401578.1

Subsystem: Citric Acid Cycle